A KEGG organism pathway
Organism: Halobaculum magnesiiphilum (Prokaryotes > Archaea > Methanobacteriota > Halobaculum)
Derived from the reference map by orthology, which does not show that the pathway is active here.

Reactions
* L-Aspartate => 4-Phospho-L-aspartate. ATP + L-Aspartate <=> ADP + 4-Phospho-L-aspartate (R00480, EC 2.7.2.4). Catalysed by aspartate kinase: K6T50_08815.
* Pyruvate + L-Aspartate 4-semialdehyde => (2S,4S)-4-Hydroxy-2,3,4,5-tetrahydrodipicolinate. L-Aspartate 4-semialdehyde + Pyruvate <=> (2S,4S)-4-Hydroxy-2,3,4,5-tetrahydrodipicolinate + H2O (R10147, EC 4.3.3.7). Catalysed by 4-hydroxy-tetrahydrodipicolinate synthase: dapA (K6T50_00300).
* (2S,4S)-4-Hydroxy-2,3,4,5-tetrahydrodipicolinate => 2,3,4,5-Tetrahydrodipicolinate. 2,3,4,5-Tetrahydrodipicolinate + NAD+ + H2O <=> (2S,4S)-4-Hydroxy-2,3,4,5-tetrahydrodipicolinate + NADH + H+ (R04198, EC 1.17.1.8). Catalysed by 4-hydroxy-tetrahydrodipicolinate reductase: dapB (K6T50_00305).
* (2S,4S)-4-Hydroxy-2,3,4,5-tetrahydrodipicolinate => 2,3,4,5-Tetrahydrodipicolinate. 2,3,4,5-Tetrahydrodipicolinate + NADP+ + H2O <=> (2S,4S)-4-Hydroxy-2,3,4,5-tetrahydrodipicolinate + NADPH + H+ (R04199, EC 1.17.1.8). Catalysed by 4-hydroxy-tetrahydrodipicolinate reductase: dapB.

Other genes on the map
* asd (K6T50_01595): aspartate-semialdehyde dehydrogenase [K00133; EC 1.2.1.11]

This pathway is Monobactam biosynthesis - Halobaculum magnesiiphilum.
KEGG pathway hmp00261
Class: Metabolism > Biosynthesis of other secondary metabolites
